# Phosphonate and phosphinate metabolism - Vreelandella sp. SM1641
KEGG pathway vrs00440
Organism: Vreelandella sp. SM1641 (Prokaryotes > Bacteria > other Gammaproteobacteria > Vreelandella)
Projected from a reference pathway through KEGG orthologs, so not all of it need apply to this organism.
Class: Metabolism > Metabolism of other amino acids

Reactions
- Phosphonoacetaldehyde => Acetaldehyde. Phosphonoacetaldehyde + H2O <=> Acetaldehyde + Orthophosphate (R00747, EC 3.11.1.1). Catalysed by phosphonoacetaldehyde hydrolase: phnX (V8F66_19075).
- 2-Aminoethylphosphonate => Phosphonoacetaldehyde. 2-Aminoethylphosphonate + Pyruvate <=> Phosphonoacetaldehyde + L-Alanine (R04152, EC 2.6.1.37). Catalysed by 2-aminoethylphosphonate-pyruvate transaminase: V8F66_19080.
